Pathway: Selenocompound metabolism - Thiohalobacter thiocyanaticus
KEGG pathway ttc00450
Organism: Thiohalobacter thiocyanaticus (Prokaryotes > Bacteria > other Gammaproteobacteria > Thiohalobacter)
Genes are placed on KEGG's reference pathway by orthology. The organism may not use every step.
Class: Metabolism > Metabolism of other amino acids

## Reactions
* Hydrogen selenide => Selenophosphoric acid. ATP + Hydrogen selenide + H2O <=> AMP + Selenophosphoric acid + Orthophosphate (R03595, EC 2.7.9.3). Catalysed by selenide, water dikinase: FOKN1_1864.
* L-Seryl-tRNA(Sec) + Selenophosphoric acid => L-Selenocysteinyl-tRNA(Sec). L-Seryl-tRNA(Sec) + Selenophosphoric acid <=> L-Selenocysteinyl-tRNA(Sec) + Orthophosphate (R08219, EC 2.9.1.1). Catalysed by L-seryl-tRNA(Ser) seleniumtransferase: FOKN1_1861.
* Selenate => Adenylyl selenate. ATP + Selenate <=> Diphosphate + Adenylyl selenate (R04929, EC 2.7.7.4). Catalysed by sulfate adenylyltransferase: FOKN1_0573, FOKN1_1877.
* Selenohomocysteine => L-Selenomethionine. Selenohomocysteine + 5-Methyltetrahydropteroyltri-L-glutamate <=> L-Selenomethionine + Tetrahydropteroyltri-L-glutamate (R09365, EC 2.1.1.13, 2.1.1.14). Catalysed by 5-methyltetrahydrofolate--homocysteine methyltransferase: FOKN1_0423; 5-methyltetrahydropteroyltriglutamate--homocysteine methyltransferase: FOKN1_1138.
* L-Selenomethionine => Selenomethionyl-tRNA(Met). ATP + L-Selenomethionine + tRNA(Met) <=> AMP + Diphosphate + Selenomethionyl-tRNA(Met) (R04773, EC 6.1.1.10). Catalysed by methionyl-tRNA synthetase: FOKN1_0972.
* Selenite => Hydrogen selenide. Hydrogen selenide + 3 NADP+ + 3 H2O <=> Selenite + 3 NADPH + 5 H+ (R03596, EC 1.8.1.9). Catalysed by thioredoxin reductase (NADPH): FOKN1_1982.
* Methylselenic acid => Methaneselenol. 2 NADPH + 2 H+ + Methylselenic acid <=> 2 NADP+ + 2 H2O + Methaneselenol (R09372, EC 1.8.1.9). Catalysed by thioredoxin reductase (NADPH): FOKN1_1982.
